# Mannose type O-glycan biosynthesis - Saxibacter everestensis
KEGG pathway sevr00515
Organism: Saxibacter everestensis (Prokaryotes > Bacteria > Actinomycetota > Saxibacter)
The steps and any description are KEGG's general ones. This genome's genes are matched to them by orthology.
Class: Metabolism > Glycan biosynthesis and metabolism

Biosynthesis of mammalian O-mannosyl glycans is initiated by the transfer of mannose from mannose-P-Dol to serine or threonine residue, followed by extensions with N-acetylglucosamine (GlcNAc) and galactose (Gal) to generate core M1, M2 and M3 glycans. Core M1 and M2 glycans can then be further attached by fucose residues, sialic acid terminals and sulfatded glucuroinc acid terminals. Core M3 glycan is involved in the synthesis of alpha-dystroglycan, a heavily glycosylated protein found in muscle and brain tissues. Core M3 glycan contains a tandem repeat of ribitol 5-phosphate (Rbo5P) and -alpha3-GlcA-beta3-Xyl- repeating structures. Defects of genes encoding core glycans and modified core M3 glycans are associated with various congenital diseases, such as muscular dystrophies caused by reduced O-mannosylation of alpha-dystroglycan in skeletal muscles.

## Reactions
* Dolichyl phosphate D-mannose + [Protein]-L-serine => (Man)1 (Ser/Thr)1. Dolichyl phosphate D-mannose + [Protein]-L-serine <=> Dolichyl phosphate + G13027 (R07620, EC 2.4.1.109). Catalysed by dolichyl-phosphate-mannose-protein mannosyltransferase: LWF01_03485.
